Organism: Aneurinibacillus aneurinilyticus ATCC 12856. Proteins placed by automatic annotation (unreviewed entries).

Member: ethanolamine ammonia-lyase (EC 4.3.1.7). Genes: eutB (HMPREF0083_06123, U1W747), eutC (HMPREF0083_06114, U1WNU3), eutC (HMPREF0083_06122, U1WPU3), eutB (HMPREF0083_06115, U1XZX8)
  ethanolamine = acetaldehyde + NH4(+) [RHEA:15313]

Pathway: ethanolamine degradation (amine and polyamine degradation) in Aneurinibacillus aneurinilyticus ATCC 12856.
